Gluconeogenesis in Candidatus Profftella armatura DC

Genome GCF_000441555.1 (Betaproteobacteria); 1 of 6 orthologous groups present.

- SuhB, Archaeal fructose-1,6-bisphosphatase (COG0483; EC 3.1.3.11): SSDC_RS00660 (WP_020915395.1, 263 aa)
  beta-D-fructose 1,6-bisphosphate + H2O = beta-D-fructose 6-phosphate + phosphate
Not found in this genome: PpsA (COG0574), PckA (COG1866), PckG (COG1274), Fbp (COG0158), FbpC (COG3855)
